Organism: Phyllostachys edulis
Source: MapMan bin assignment (PLAZA 5.0)

Genes assigned to this bin (7):
PH02Gene00787, PH02Gene18327, PH02Gene20693, PH02Gene21198, PH02Gene26560, PH02Gene35465, PH02Gene42654

MapMan bin: Nutrient uptake > nitrogen assimilation > aspartate aminotransferase
Identifier: 25.1.6
Parent bin: Nutrient uptake > nitrogen assimilation
